Protein homeostasis > protein quality control > Hsp60 chaperone system > Hsp60-co-chaperone (Hsp10)
Prasinoderma coloniale, MapMan bin assignment (PLAZA 5.0)

Identifier: 19.1.7.3
Parent bin: Protein homeostasis > protein quality control > Hsp60 chaperone system

Genes assigned to this bin (1):
- PRCOL_00002479
